# Base excision repair - Halichoeres trimaculatus (threespot wrasse)
KEGG pathway htc03410
Organism: Halichoeres trimaculatus (threespot wrasse) (Eukaryotes > Animals > Fishes > other Teleostei)
The steps and any description are KEGG's general ones. This genome's genes are matched to them by orthology.
Only part of this genome's gene assignments is listed here.
Class: Genetic Information Processing > Replication and repair

Genes
  pole (141790942): DNA polymerase epsilon subunit 1 [K02324; EC 2.7.7.7]
  pole2 (141806223): DNA polymerase epsilon subunit 2 [K02325; EC 2.7.7.7]
  pole3 (141787917): DNA polymerase epsilon subunit 3 [K02326; EC 2.7.7.7]
  pold1 (141809807): DNA polymerase delta subunit 1 [K02327; EC 2.7.7.7]
  pold2 (141790377): DNA polymerase delta subunit 2 [K02328]
  polb (141790807): DNA polymerase beta [K02330; EC 2.7.7.7, 4.2.99.-]
  polg (141796260): DNA polymerase gamma 1 [K02332; EC 2.7.7.7]
  polg2 (141808160): DNA polymerase gamma 2 [K02333]
  pold3 (141804391): DNA polymerase delta subunit 3 [K03504]
  pold4 (141808589): DNA polymerase delta subunit 4 [K03505]
  pole4 (141789136): DNA polymerase epsilon subunit 4 [K03506; EC 2.7.7.7]
  poll (141784489): DNA polymerase lambda [K03512; EC 2.7.7.7, 4.2.99.-]
  mutyh (141788835): A/G-specific adenine glycosylase [K03575; EC 3.2.2.31]
  unga (141789866): uracil-DNA glycosylase [K03648; EC 3.2.2.27]
  mpg (141809793): DNA-3-methyladenine glycosylase [K03652; EC 3.2.2.21]
  ogg1 (141799400): N-glycosylase/DNA lyase [K03660; EC 3.2.2.-, 4.2.99.18]
  141804404: flap endonuclease-1 [K04799; EC 3.1.-.-]
  fen1 (141807232): flap endonuclease-1 [K04799; EC 3.1.-.-]
  pcna (141790343): proliferating cell nuclear antigen [K04802]
  pnkp (141798047): bifunctional polynucleotide phosphatase/kinase [K08073; EC 3.1.3.32, 2.7.1.78]
  neil1 (141796000): endonuclease VIII-like 1 [K10567; EC 3.2.2.-, 4.2.99.18]
  neil3 (141793677): endonuclease VIII-like 3 [K10569; EC 3.2.2.-, 4.2.99.18]
  lig1 (141804745): DNA ligase 1 [K10747; EC 6.5.1.1, 6.5.1.6, 6.5.1.7]
  rfc1 (141785344): replication factor C subunit 1 [K10754]
  rfc4 (141789135): replication factor C subunit 2/4 [K10755]
  rfc2 (141799507): replication factor C subunit 2/4 [K10755]
  rfc5 (141790924): replication factor C subunit 3/5 [K10756]
  rfc3 (141792097): replication factor C subunit 3/5 [K10756]
  141784772: AP endonuclease 1 [K10771; EC 3.1.11.2]
  apex1 (141810611): AP endonuclease 1 [K10771; EC 3.1.11.2]
  nthl1 (141801422): endonuclease III [K10773; EC 3.2.2.-, 4.2.99.18]
  lig3 (141791603): DNA ligase 3 [K10776; EC 6.5.1.1]
  parp3 (141791549): protein mono-ADP-ribosyltransferase 3/4 [K10798; EC 2.4.2.-]
  141808270: protein mono-ADP-ribosyltransferase 3/4 [K10798; EC 2.4.2.-]
  parp4 (141808757): protein mono-ADP-ribosyltransferase 3/4 [K10798; EC 2.4.2.-]
  141805985: single-strand selective monofunctional uracil DNA glycosylase [K10800; EC 3.2.2.-]
  mbd4 (141800073): methyl-CpG-binding domain protein 4 [K10801; EC 3.2.2.-]
  hmgb1a (141791265): high mobility group protein B1 [K10802]
  hmgb1b (141798342): high mobility group protein B1 [K10802]
  xrcc1 (141800727): DNA-repair protein XRCC1 [K10803]
  tdp1 (141787464): tyrosyl-DNA phosphodiesterase 1 [K10862; EC 3.1.4.-]
  aptx (141807163): aprataxin [K10863; EC 3.6.1.70, 3.6.1.71, 3.6.1.72]
  adprs (141806062): poly(ADP-ribose) glycohydrolase ARH3 [K11687; EC 3.2.1.143]
  141795926: thymine-DNA glycosylase [K20813; EC 3.2.2.29]
  tdg.2 (141796452): thymine-DNA glycosylase [K20813; EC 3.2.2.29]
  parp1 (141802069): poly [ADP-ribose] polymerase 1 [K24070; EC 2.4.2.30]
  parp2 (141804056): poly [ADP-ribose] polymerase 2 [K28005; EC 2.4.2.30]
